Vitamin B6 metabolism in Blautia luti ERR2221098
Subsystem of AGORA2 Blautia luti ERR2221098, a genome-scale metabolic model of Blautia luti ERR2221098, version 2.01. It holds 7 reactions and 4 genes.

1. Erythrose 4-phosphate dehydrogenase, EC 1.2.1.72
   D-Erythrose 4-phosphate + H2O + NAD+ ⇌ 4-Phospho-D-erythronate + 2 H+ + NADH  (cytosol)
   Genes: ERR2221098.contigs.RAST.CDS.2524

2. Pyridoxine biosynthesis glutamine amidotransferase, EC 2.4.2.-
   Glyceraldehyde 3-phosphate + L-glutamine + D-ribulose 5-phosphate(2-) → L-glutamate + 3 H2O + H+ + phosphate + Pyridoxal 5-phosphate  (cytosol)

3. O-Phospho-4-hydroxy-L-threonine:2-oxoglutarate aminotransferase, EC 2.6.1.52
   L-glutamate + 2-Oxo-3-hydroxy-4-phosphobutanoate ⇌ 2-Oxoglutarate + O-Phospho-4-hydroxy-L-threonine  (cytosol)
   Genes: ERR2221098.contigs.RAST.CDS.833

4. 4-Hydroxy-L-threonine synthase, EC 4.2.3.1
   H2O + O-Phospho-4-hydroxy-L-threonine → 4-Hydroxy-L-threonine + phosphate  (cytosol)
   Genes: ERR2221098.contigs.RAST.CDS.3975

5. Pyridoxamine Kinase, EC 2.7.1.35
   ATP + Pyridoxamine → ADP + H+ + Pyridoxamine 5-phosphate  (cytosol)
   Genes: ERR2221098.contigs.RAST.CDS.1771

6. Pyridoxal Kinase, EC 2.7.1.35
   ATP + Pyridoxal → ADP + H+ + Pyridoxal 5-phosphate  (cytosol)
   Genes: ERR2221098.contigs.RAST.CDS.1771

7. Pyridoxine Kinase, EC 2.7.1.35
   ATP + Pyridoxine → ADP + H+ + Pyridoxine 5-phosphate  (cytosol)
   Genes: ERR2221098.contigs.RAST.CDS.1771